Organism: Ramlibacter tataouinensis. Proteins placed by automatic annotation (unreviewed entries).

Sub-pathway: propanoate from L-threonine
Step 1 of 4: threonine ammonia-lyase (EC 4.3.1.19); L-serine ammonia-lyase (EC 4.3.1.17). Genes: UC35_10835 (A0A127JTT3)
  L-threonine = 2-oxobutanoate + NH4(+) [RHEA:22108]
  L-serine = pyruvate + NH4(+) [RHEA:19169]

Pathway: L-threonine degradation via propanoate pathway (amino-acid degradation) in Ramlibacter tataouinensis.
